MapMan bin: RNA biosynthesis > transcriptional regulation > transcription factor (ELF3)
Species: Physcomitrium patens
Database: MapMan bin assignment (MapMan store resource 542)
Identifier: 15.5.27
Parent bin: RNA biosynthesis > transcriptional regulation

Genes assigned to this bin (4):
pp3c11_14750v3.1, pp3c1_12790v3.1, pp3c7_10610v3.1, pp3c7_10630v3.1
